CTNNA3: predicted functional interactions
Reactome functional interaction network. Organism: Homo sapiens.

- CTNNA3 has a predicted functional interaction (classifier score) with ARVCF (0.95), CTNNA1 (0.96), CTNND1 (0.91), JUP (0.91), PKP2 (0.91), PKP3 (0.91), PKP4 (0.95).